Methane metabolism - Photobacterium profundum
KEGG pathway ppr00680
Organism: Photobacterium profundum (Prokaryotes > Bacteria > other Gammaproteobacteria > Photobacterium)
Genes are placed on KEGG's reference pathway by orthology. The organism may not use every step.
Class: Metabolism > Energy metabolism

Serine biosynthesis, glycerate-3P => serine (module M00020, complete in this genome)
(1) 3-Phospho-D-glycerate => 3-Phosphonooxypyruvate. 3-Phospho-D-glycerate + NAD+ <=> 3-Phosphonooxypyruvate + NADH + H+ (R01513, EC 1.1.1.95). Catalysed by D-3-phosphoglycerate dehydrogenase / 2-oxoglutarate reductase: Y3301 (PBPRA3123), Y3301 (PBPRA3124).
(2) 3-Phosphonooxypyruvate => O-Phospho-L-serine. O-Phospho-L-serine + 2-Oxoglutarate <=> 3-Phosphonooxypyruvate + L-Glutamate (R04173, EC 2.6.1.52). Catalysed by phosphoserine aminotransferase: PBPRA2455.
(3) O-Phospho-L-serine => L-Serine. O-Phospho-L-serine + H2O <=> L-Serine + Orthophosphate (R00582, EC 3.1.3.3). Catalysed by phosphoserine phosphatase: Y3738 (PBPRA0635).

Formaldehyde assimilation, serine pathway (module M00346, partly present)
(1) Glycine => L-Serine. 5,10-Methylenetetrahydrofolate + Glycine + H2O <=> Tetrahydrofolate + L-Serine (R00945, EC 2.1.2.1). Catalysed by glycine hydroxymethyltransferase: GLYA (PBPRA0795), VVA0693 (PBPRB1322).
(2) L-Serine => Hydroxypyruvate. L-Serine + Glyoxylate <=> Hydroxypyruvate + Glycine (R00588, EC 2.6.1.45). Catalysed by alanine-glyoxylate transaminase / serine-glyoxylate transaminase / serine-pyruvate transaminase: SYNW1075 (PBPRA3292).
(3) Hydroxypyruvate => D-Glycerate. D-Glycerate + NAD+ <=> Hydroxypyruvate + NADH + H+ (R01388, EC 1.1.1.29). Catalysed by glycerate dehydrogenase: ATU5333 (PBPRA0407).
(4) D-Glycerate => 2-Phospho-D-glycerate. D-Glycerate + ATP <=> 2-Phospho-D-glycerate + ADP (R08572, EC 2.7.1.165). Catalysed by glycerate 2-kinase: SMA1406 (PBPRA2272).
(5) 2-Phospho-D-glycerate <=> Phosphoenolpyruvate. 2-Phospho-D-glycerate <=> Phosphoenolpyruvate + H2O (R00658, EC 4.2.1.11). Catalysed by enolase 1/2/3: ENO (PBPRA3079).
(6) Phosphoenolpyruvate => Oxaloacetate. Orthophosphate + Oxaloacetate <=> H2O + Phosphoenolpyruvate + CO2 (R00345, EC 4.1.1.31). Catalysed by phosphoenolpyruvate carboxylase: SF4033 (PBPRA0265).
(7) Oxaloacetate => (S)-Malate. (S)-Malate + NAD+ <=> Oxaloacetate + NADH + H+ (R00342, EC 1.1.1.37). Catalysed by malate dehydrogenase: MDH (PBPRA0391).
(8) (S)-Malate => L-Malyl-CoA. Reaction R01256. No gene is listed for this step.
(9) L-Malyl-CoA => Glyoxylate. Reaction R00473. No gene is listed for this step.
(10) Glyoxylate => Glycine. Reaction R00588 (SYNW1075), as in step 2 of module M00346.

Formaldehyde assimilation, xylulose monophosphate pathway (module M00344, partly present)
(1) Formaldehyde => Glycerone. Reaction R01440. No gene is listed for this step.
(2) Glycerone => Glycerone phosphate. Reaction R01011. No gene is listed for this step.
(3) Glycerone phosphate <=> D-Fructose 1,6-bisphosphate. D-Fructose 1,6-bisphosphate <=> Glycerone phosphate + D-Glyceraldehyde 3-phosphate (R01068, EC 4.1.2.13). Catalysed by fructose-bisphosphate aldolase, class II: PLU0957 (PBPRA3130), BA2516 (PBPRB0466).
(4) D-Fructose 1,6-bisphosphate => D-Fructose 6-phosphate. D-Fructose 1,6-bisphosphate + H2O <=> D-Fructose 6-phosphate + Orthophosphate (R00762, EC 3.1.3.11). Catalysed by fructose-1,6-bisphosphatase II: STM4085 (PBPRA0240); fructose-1,6-bisphosphatase I: T4469 (PBPRA0384).

Further reactions
Acetate <=> Acetyl phosphate. ATP + Acetate <=> ADP + Acetyl phosphate (R00315, EC 2.7.2.1). Catalysed by acetate kinase: PLU3095 (PBPRA2798), PLU3095 (PBPRB0074).
Acetyl phosphate <=> Acetyl-CoA. Acetyl-CoA + Orthophosphate <=> CoA + Acetyl phosphate (R00230, EC 2.3.1.8). Catalysed by phosphate acetyltransferase: Z3559 (PBPRA2799).
Acetate <=> Acetyl-CoA. ATP + Acetate + CoA <=> AMP + Diphosphate + Acetyl-CoA (R00235, EC 6.2.1.1). Catalysed by acetyl-CoA synthetase: ACS (PBPRA3403).
(2R)-3-Sulfolactate => 3-Sulfopyruvate. (2R)-3-Sulfolactate + NAD+ <=> 3-Sulfopyruvate + NADH + H+ (R07136, EC 1.1.1.37). Catalysed by malate dehydrogenase: MDH.
D-Fructose 6-phosphate => D-Fructose 1,6-bisphosphate. ATP + D-Fructose 6-phosphate <=> ADP + D-Fructose 1,6-bisphosphate (R00756, EC 2.7.1.11). Catalysed by 6-phosphofructokinase 1: PFKA (PBPRA0234).
L-Serine => 5,10-Methylenetetrahydromethanopterin. L-Serine + 5,6,7,8-Tetrahydromethanopterin <=> 5,10-Methylenetetrahydromethanopterin + Glycine + H2O (R09099, EC 2.1.2.1). Catalysed by glycine hydroxymethyltransferase: GLYA, VVA0693.
2-Phospho-D-glycerate <=> 3-Phospho-D-glycerate (R01518, EC 5.4.2.12). Catalysed by 2,3-bisphosphoglycerate-independent phosphoglycerate mutase: YIBO (PBPRA0224).
Formate => CO2. Formate + NAD+ <=> H+ + CO2 + NADH (R00519, EC 1.17.1.9). Catalysed by formate dehydrogenase major subunit: CJ1511C (PBPRA1862), VV21360 (PBPRB0763); formate dehydrogenase iron-sulfur subunit: RS01174 (PBPRA1861); formate dehydrogenase subunit gamma: BPP1936 (PBPRA1860), SO4515 (PBPRB1370).
Pyruvate => Phosphoenolpyruvate. ATP + Pyruvate + H2O <=> AMP + Phosphoenolpyruvate + Orthophosphate (R00199, EC 2.7.9.2). Catalysed by pyruvate, water dikinase: STM1349 (PBPRA1751).
Formaldehyde <=> S-(Hydroxymethyl)glutathione. Glutathione + Formaldehyde <=> S-(Hydroxymethyl)glutathione (R06982, EC 4.4.1.22). Catalysed by S-(hydroxymethyl)glutathione synthase: PBPRB1570.
S-(Hydroxymethyl)glutathione => S-Formylglutathione. S-(Hydroxymethyl)glutathione + NAD+ <=> S-Formylglutathione + NADH + H+ (R06983, EC 1.1.1.284). Catalysed by S-(hydroxymethyl)glutathione dehydrogenase / alcohol dehydrogenase: PA3629 (PBPRA0784), PA3629 (PBPRA1480).
S-Formylglutathione => Formate. S-Formylglutathione + H2O <=> Formate + Glutathione (R00527, EC 3.1.2.12). Catalysed by S-formylglutathione hydrolase: XCC3387 (PBPRA0783), ECS3046 (PBPRB1566), SMU.118C (PBPRB1568).
Trimethylamine N-oxide => Trimethylamine. Trimethylamine + 2 Ferricytochrome c + H2O <=> Trimethylamine N-oxide + 2 Ferrocytochrome c + 2 H+ (R02560, EC 1.7.2.3). Catalysed by trimethylamine-N-oxide reductase (cytochrome c): STY3956 (PBPRA1467), T3696 (PBPRA1495), TORA (PBPRA2363); trimethylamine-N-oxide reductase (cytochrome c): PBPRB0079.

Other genes on the map
STM3823 (PBPRA1468): putative cytochrome c-type protein TorC [K03532]
S1066 (PBPRA1496): hypothetical trimethylamine N-oxide reductase,cytochrome c-type subunit [K03532]
T3695 (PBPRA2364): putative cytochrome c-type protein TorC [K03532]
TORD (PBPRA1494): putative torD protein [K03533]

Modules complete in this genome
Serine biosynthesis, glycerate-3P => serine (M00020)
